Organism: Salicibibacter cibi. Proteins placed by automatic annotation (unreviewed entries).

Sub-pathway: 2-amino-4-hydroxy-6-hydroxymethyl-7,8-dihydropteridine diphosphate from 7,8-dihydroneopterin triphosphate
Step 3 of 4: dihydroneopterin aldolase (EC 4.1.2.25). Genes: folB (HUG20_00555, A0A7T7CE22)
  7,8-dihydroneopterin = 6-hydroxymethyl-7,8-dihydropterin + glycolaldehyde [RHEA:10540]
Step 4 of 4: 2-amino-4-hydroxy-6-hydroxymethyldihydropteridine diphosphokinase (EC 2.7.6.3). Genes: folK (HUG20_00560, A0A7T6Z840)
  6-hydroxymethyl-7,8-dihydropterin + ATP = (7,8-dihydropterin-6-yl)methyl diphosphate + AMP + H(+) [RHEA:11412]

Sub-pathway: 7,8-dihydrofolate from 2-amino-4-hydroxy-6-hydroxymethyl-7,8-dihydropteridine diphosphate and 4-aminobenzoate
Step 1 of 2: dihydropteroate synthase (EC 2.5.1.15). Genes: folP (HUG20_00550, A0A7T7CH52)
  (7,8-dihydropterin-6-yl)methyl diphosphate + 4-aminobenzoate = 7,8-dihydropteroate + diphosphate [RHEA:19949]

Sub-pathway: 5,6,7,8-tetrahydrofolate from 7,8-dihydrofolate
Step 1 of 1: dihydrofolate reductase (EC 1.5.1.3). Genes: HUG20_16430 (A0A7T6ZDE5)
  (6S)-5,6,7,8-tetrahydrofolate + NADP(+) = 7,8-dihydrofolate + NADPH + H(+) [RHEA:15009]

Pathway: tetrahydrofolate biosynthesis (cofactor biosynthesis) in Salicibibacter cibi.
